FMN biosynthesis in Novipirellula artificiosorum

Class: Cofactor biosynthesis. Proteins placed by automatic annotation (unreviewed entries).

Sub-pathway: FMN from riboflavin (ATP route)
Step 1 of 1: riboflavin kinase (EC 2.7.1.26); FAD synthase (EC 2.7.7.2). Genes: ribF (Poly41_04660, A0A5C6DZY2)
  riboflavin + ATP = FMN + ADP + H(+) [RHEA:14357]
  FMN + ATP + H(+) = FAD + diphosphate [RHEA:17237]
